Glycine, serine, alanine, and threonine metabolism in Caulobacter segnis ATCC 21756
Subsystem of EMBL GEMs Caulobacter segnis ATCC 21756, a genome-scale metabolic model of Caulobacter segnis ATCC 21756. It holds 3 reactions and 3 genes.
The model file names no subsystems; reactions are grouped by the subsystem or pathway that their identifiers have in BiGG, VMH, KEGG or MetaCyc, so a group may be only a fragment of its pathway.

- L-Homoserine + NAD+ <=> L-Aspartate 4-semialdehyde + H+ + NADH in the cytosol. HSDx (EC 1.1.1.3), encoded by B7G68_RS08660.
- L-Allo-threonine => Acetaldehyde + Glycine in the cytosol. L-allo-Threonine Aldolase (EC 4.1.2.5), encoded by B7G68_RS04445 or glyA.
- L-Threonine => Acetaldehyde + Glycine in the cytosol. Threonine aldolase (EC 4.1.2.5), encoded by B7G68_RS04445 or glyA.

Genes: B7G68_RS08660, B7G68_RS04445, glyA